Regulon: MLOC_52439 targets
Species: Hordeum vulgare
Database: PlantRegMap
Method: promoter scan with the factor's binding motif, no further support

Genes with the motif in their promoter (90):
MLOC_22301, MLOC_81023, MLOC_61025, MLOC_52636, MLOC_65154, MLOC_15317, MLOC_58302, MLOC_5452, MLOC_6170, MLOC_21009, MLOC_63390, MLOC_59511, MLOC_19273, MLOC_11243, MLOC_36636, MLOC_59227, MLOC_64651, MLOC_45692, MLOC_7085, MLOC_13086, MLOC_13411, MLOC_24177, MLOC_60889, MLOC_15081, MLOC_68986,
MLOC_39183, MLOC_65324, MLOC_55037, MLOC_53493, MLOC_64209, MLOC_34272, MLOC_38768, MLOC_59218, MLOC_60848, MLOC_6864, MLOC_65929, MLOC_49787, MLOC_55380, MLOC_38149, MLOC_76989, MLOC_18493, MLOC_57664, MLOC_56961, MLOC_15834, MLOC_58901, MLOC_80500, MLOC_58700, MLOC_52070, MLOC_71514, MLOC_63273,
MLOC_11275, MLOC_73050, MLOC_61145, MLOC_12451, MLOC_51849, MLOC_24119, MLOC_16473, MLOC_51651, MLOC_76936, MLOC_4861, MLOC_51105, MLOC_12949, MLOC_21655, MLOC_21885, MLOC_10597, MLOC_25990, MLOC_4581, MLOC_34770, MLOC_31183, MLOC_34608, MLOC_69433, MLOC_56249, MLOC_66336, MLOC_80440, MLOC_1439,
MLOC_64667, MLOC_80115, MLOC_64367, MLOC_76228, MLOC_13783, MLOC_74252, MLOC_51003, MLOC_14462, MLOC_38357, MLOC_10575, MLOC_20698, MLOC_57210, MLOC_7133, MLOC_54933, MLOC_58834
